Tetrahydrofolate interconversion in Chromatium okenii

Class: One-carbon metabolism. Proteins placed by automatic annotation (unreviewed entries).

Member: glycine hydroxymethyltransferase (EC 2.1.2.1). Genes: glyA (CXB77_00755, A0A2S7XVT2)
  (6R)-5,10-methylene-5,6,7,8-tetrahydrofolate + glycine + H2O = (6S)-5,6,7,8-tetrahydrofolate + L-serine [RHEA:15481]
Member: methylenetetrahydrofolate reductase (NADH) (EC 1.5.1.54); methylenetetrahydrofolate reductase [NAD(P)H] (EC 1.5.1.20). Genes: metF (CXB77_10480, A0A2S7XR47)
  (6S)-5-methyl-5,6,7,8-tetrahydrofolate + NAD(+) = (6R)-5,10-methylene-5,6,7,8-tetrahydrofolate + NADH + H(+) [RHEA:19821]
Member: methylenetetrahydrofolate dehydrogenase (NADP(+)) (EC 1.5.1.5); methenyltetrahydrofolate cyclohydrolase (EC 3.5.4.9). Genes: folD (CXB77_07770, A0A2S7XSF1)
  (6R)-5,10-methylene-5,6,7,8-tetrahydrofolate + NADP(+) = (6R)-5,10-methenyltetrahydrofolate + NADPH [RHEA:22812]
  (6R)-5,10-methenyltetrahydrofolate + H2O = (6R)-10-formyltetrahydrofolate + H(+) [RHEA:23700]
